MapMan bin: RNA biosynthesis > DNA-dependent RNA polymerase (Pol) complexes
Species: Populus trichocarpa
Database: MapMan bin assignment (PLAZA 5.0)
Identifier: 15.1
Parent bin: RNA biosynthesis
Child terms with annotated genes: RNA biosynthesis > DNA-dependent RNA polymerase (Pol) complexes > Pol I catalytic components (2); RNA biosynthesis > DNA-dependent RNA polymerase (Pol) complexes > Pol II catalytic components (2); RNA biosynthesis > DNA-dependent RNA polymerase (Pol) complexes > Pol III catalytic components (2); RNA biosynthesis > DNA-dependent RNA polymerase (Pol) complexes > Pol IV catalytic components (2); RNA biosynthesis > DNA-dependent RNA polymerase (Pol) complexes > Pol V catalytic components (3); RNA biosynthesis > DNA-dependent RNA polymerase (Pol) complexes > Pol I-V shared regulatory components (26)

RNA biosynthesis > DNA-dependent RNA polymerase (Pol) complexes > Pol I catalytic components (2):
LOC7455807 LOC18099840

RNA biosynthesis > DNA-dependent RNA polymerase (Pol) complexes > Pol II catalytic components (2):
LOC7477407, LOC18099128

RNA biosynthesis > DNA-dependent RNA polymerase (Pol) complexes > Pol III catalytic components (2):
- LOC7464475 (DNA-directed RNA polymerase III subunit 2)
- LOC7467656 (DNA-directed RNA polymerase III subunit 1)

RNA biosynthesis > DNA-dependent RNA polymerase (Pol) complexes > Pol IV catalytic components (2):
LOC7465421, LOC7490920

RNA biosynthesis > DNA-dependent RNA polymerase (Pol) complexes > Pol V catalytic components (3):
LOC7487005, LOC7465421, LOC7460237

RNA biosynthesis > DNA-dependent RNA polymerase (Pol) complexes > Pol I-V shared regulatory components (26):
- LOC112326824 (DNA-directed RNA polymerase V subunit 5C-like)
- LOC127904847 (DNA-directed RNA polymerase V subunit 5C-like)
- LOC18100279 (DNA-directed RNA polymerases I, II, and III subunit RPABC5)
- LOC18100431 (DNA-directed RNA polymerases II and IV subunit 5A)
- LOC18102490 (DNA-directed RNA polymerase V subunit 7)
- LOC18104532 (DNA-directed RNA polymerases II, IV and V subunit 8B)
- LOC18104533 (DNA-directed RNA polymerases II, IV and V subunit 8B)
- LOC18105995 (DNA-directed RNA polymerases IV and V subunit 4)
- LOC7454993 (DNA-directed RNA polymerases II, IV and V subunit 12)
- LOC7456265 (DNA-directed RNA polymerase II subunit 4)
- LOC7458931 (DNA-directed RNA polymerase V subunit 5A)
- LOC7471115 (DNA-directed RNA polymerases II, IV and V subunit 9A)
- LOC7473447 (DNA-directed RNA polymerase V subunit 7)
- LOC7474023 (DNA-directed RNA polymerases II, IV and V subunit 6A)
- LOC7475018 (DNA-directed RNA polymerases II, IV and V subunit 11)
- LOC7475518 (DNA-directed RNA polymerases II, IV and V subunit 9B)
- LOC7477131 (DNA-directed RNA polymerase II subunit 4)
- LOC7484401 (DNA-directed RNA polymerases II, IV and V subunit 6A)
- LOC7485677 (uncharacterized LOC7485677)
- LOC7487012 (DNA-directed RNA polymerase V subunit 5C)
- LOC7490057 (DNA-directed RNA polymerases II, IV and V subunit 3)
- LOC7491348 (DNA-directed RNA polymerase II subunit RPB7)
- LOC7491904 (DNA-directed RNA polymerases I, II, and III subunit RPABC5)
- LOC7498035 (DNA-directed RNA polymerase V subunit 7)
- Potri.001G179300
- Potri.013G072000
